Legionella pneumophila subsp. pneumophila ATCC 43290
====================================================

Carbohydrate-active enzymes of this genome, by CAZy family (locus or protein name [GenBank protein]).
Taxonomy ID: 933093
Lineage: cellular organisms; Bacteria; Pseudomonadati; Pseudomonadota; Gammaproteobacteria; Legionellales; Legionellaceae; Legionella; Legionella pneumophila; Legionella pneumophila serogroup 12
Glycoside Hydrolases (GH) in 20 proteins; GlycosylTransferases (GT) in 25 proteins; Carbohydrate Esterases (CE) in 2 proteins; Auxiliary Activitys (AA) in 1 proteins; Carbohydrate-Binding Modules (CBM) in 5 proteins

GH3
  lp12_0906 [AEW51175.1]
  lp12_1172 [AEW51439.1]
GH5
  lp12_1857 [AEW52110.1]
GH13
  lp12_1609 [AEW51872.1]
  lp12_1607 [AEW51870.1]
  lp12_2521 [AEW52765.1]
GH15
  lp12_0425 [AEW50703.1]
GH18
  lp12_1094 [AEW51362.1]
  lp12_2209 [AEW52457.1]
GH23
  lp12_0671 [AEW50942.1]
GH23+CBM50+CBM50
  lp12_1100 [AEW51368.1]
GH23+CBM50+CBM50+CBM50
  lp12_1231 [AEW51497.1]
GH33
  lp12_2928 [AEW53161.1]
GH73
  lp12_1205 [AEW51472.1]
GH102
  lp12_2537 [AEW52781.1]
  lp12_1934 [AEW52186.1]
GH103
  lp12_2907 [AEW53140.1]
  lp12_1812 [AEW52068.1]
GHnc
  lp12_1348 [AEW51613.1]
  lp12_1446 [AEW51711.1]
GT2
  lp12_0796 [CBY79967.1]
  lp12_0795 [CBY79966.1]
  lp12_2470 [AEW52714.1]
  lp12_0836 [AEW51106.1]
  lp12_1344 [AEW51609.1]
  lp12_0854 [AEW51124.1]
GT4
  lp12_1570 [AEW51833.1]
  lp12_0851 [AEW51121.1]
  lp12_2888 [AEW53121.1]
GT9
  lp12_2688 [AEW52930.1]
GT19
  lp12_2934 [AEW53167.1]
  lp12_1309 [AEW51574.1]
GT28
  lp12_0825 [AEW51095.1]
GT30
  lp12_2332 [AEW52577.1]
GT32
  lp12_1918 [AEW52170.1]
GT51
  lp12_1602 [AEW51865.1]
  lp12_0947 [AEW51216.1]
GT83
  lp12_0643 [AEW50914.1]
GT88
  lp12_2851 [AEW53084.1]
  lp12_1306 [AEW51571.1]
  lp12_1426 [AEW51691.1]
GT119
  lp12_2608 [AEW52850.1]
  lp12_1312 [AEW51577.1]
GT121
  lp12_0837 [AEW51107.1]
GTnc
  lp12_0780 [AEW51051.1]
CE4
  lp12_1575 [AEW51838.1]
CE11
  lp12_2601 [AEW52843.1]
AA10+CBM73
  lp12_0201 [AEW50488.1]
CBM50
  lp12_2589 [AEW52831.1]
  lp12_1220 [AEW51486.1]